D-ribose degradation in Rickenella mellea

Class: Carbohydrate metabolism. Proteins placed by automatic annotation (unreviewed entries).

Sub-pathway: D-ribose 5-phosphate from beta-D-ribopyranose
Step 2 of 2: ribokinase (EC 2.7.1.15). Genes: BD410DRAFT_818413 (A0A4Y7QK40)
  D-ribose + ATP = D-ribose 5-phosphate + ADP + H(+) [RHEA:13697]
